EMBL GEMs Streptomyces venezuelae ATCC 15439: Starch and sucrose metabolism
Organism: Streptomyces venezuelae ATCC 15439
3 reactions and 4 genes.
The model file names no subsystems; reactions are grouped by the subsystem or pathway that their identifiers have in BiGG, VMH, KEGG or MetaCyc, so a group may be only a fragment of its pathway.

- H2O + Cellobiose → 2 D-Glucose in the cytosol. Beta-glucosidase (EC 3.2.1.74), encoded by WP_055643738.1 or WP_055645252.1.
- H2O + Alpha,alpha'-Trehalose 6-phosphate → D-Fructose + D-Glucose 6-phosphate in the cytosol. Beta-fructofuranosidase, encoded by WP_055640499.1.
- H2O + Maltose → 2 D-Glucose in the cytosol. Alpha glucosidase (EC 3.2.1.20), encoded by WP_055643933.1.